Organism: Bartonella kosoyi. Proteins placed by automatic annotation (unreviewed entries).

Sub-pathway: L-homoserine from L-aspartate
Step 1 of 3: aspartate kinase (EC 2.7.2.4). Genes: D1093_04700 (A0A5B9CW72)
  L-aspartate + ATP = 4-phospho-L-aspartate + ADP [RHEA:23776]
Step 2 of 3: aspartate-semialdehyde dehydrogenase (EC 1.2.1.11). Genes: asd (D1093_08545, A0A5B9CY48)
  L-aspartate 4-semialdehyde + phosphate + NADP(+) = 4-phospho-L-aspartate + NADPH + H(+) [RHEA:24284]

Not placed at a step:
Other members. Genes: D1093_03970 (A0A5B9CWP8)

Pathway: L-methionine biosynthesis via de novo pathway (amino-acid biosynthesis) in Bartonella kosoyi.
